# RNA processing > organelle machinery > RNA modification > C-to-U RNA editing > PPR-type RNA editing factor activities > RNA editing factor (OTP84)

Organism: Tarenaya hassleriana
Source: MapMan bin assignment (PLAZA 5.0)

Genes assigned to this bin (1):
- THA.LOC104806225

Identifier: 16.11.3.3.4.49
Parent bin: RNA processing > organelle machinery > RNA modification > C-to-U RNA editing > PPR-type RNA editing factor activities
